Organism: Phytophthora aleatoria. Proteins placed by automatic annotation (unreviewed entries).

Sub-pathway: D-ribose 5-phosphate from beta-D-ribopyranose
Step 2 of 2: ribokinase (EC 2.7.1.15). Genes: JG688_00003090 (A0A8J5J3E1), JG688_00003091 (A0A8J5M883)
  D-ribose + ATP = D-ribose 5-phosphate + ADP + H(+) [RHEA:13697]

Pathway: D-ribose degradation (carbohydrate metabolism) in Phytophthora aleatoria.
